Organism: Cytophaga hutchinsonii ATCC 33406, genome GCF_000014145.1 (Bacteroidota); 22 of 26 orthologous groups of one pathway present.

- AlaS, Alanyl-tRNA synthetase (COG0013; EC 6.1.1.7): CHU_RS07040 (WP_011584832.1, 877 aa)
- AsnS, Aspartyl/asparaginyl-tRNA synthetase (COG0017; EC 6.1.1.22): CHU_RS15470 (WP_011586526.1, 464 aa)
- ArgS, Arginyl-tRNA synthetase (COG0018; EC 6.1.1.19): CHU_RS07675 (WP_041932647.1, 598 aa)
- AspS, Aspartyl-tRNA synthetase (COG0173; EC 6.1.1.12): CHU_RS00565 (WP_011583520.1, 616 aa)
- CysS, Cysteinyl-tRNA synthetase (COG0215; EC 6.1.1.16): CHU_RS16620 (WP_011586761.1, 497 aa)
- GatA, Asp-tRNAAsn/Glu-tRNAGln amidotransferase A subunit or related amidase (COG0154; EC 6.3.5.7): CHU_RS00130 (WP_011583435.1, 476 aa), CHU_RS10580 (WP_041932337.1, 269 aa), CHU_RS10595 (WP_041932338.1, 86 aa), CHU_RS19795 (WP_072356065.1, 138 aa)
- GatB, Asp-tRNAAsn/Glu-tRNAGln amidotransferase B subunit (COG0064): CHU_RS07045 (WP_011584833.1, 485 aa)
- GatC, Asp-tRNAAsn/Glu-tRNAGln amidotransferase C subunit (COG0721): CHU_RS13760 (WP_011586187.1, 95 aa)
- GRS1, Glycyl-tRNA synthetase (COG0423; EC 6.1.1.14): CHU_RS16950 (WP_011586829.1, 504 aa)
- HisS, Histidyl-tRNA synthetase (COG0124; EC 6.1.1.21): CHU_RS13015 (WP_011586035.1, 453 aa)
- IleS, Isoleucyl-tRNA synthetase (COG0060; EC 6.1.1.5): CHU_RS17850 (WP_011587014.1, 1110 aa)
- LeuS, Leucyl-tRNA synthetase (COG0495; EC 6.1.1.4): CHU_RS06270 (WP_011584674.1, 921 aa)
- LysU, Lysyl-tRNA synthetase (class II) (COG1190; EC 6.1.1.6): CHU_RS03640 (WP_011584144.1, 575 aa)
- MetG, Methionyl-tRNA synthetase (COG0143; EC 6.1.1.10): CHU_RS13090 (WP_011586051.1, 689 aa)
- PheS, Phenylalanyl-tRNA synthetase alpha subunit (COG0016; EC 6.1.1.20): CHU_RS15820 (WP_011586597.1, 344 aa)
- PheT, Phenylalanyl-tRNA synthetase beta subunit (COG0072; EC 6.1.1.20): CHU_RS05500 (WP_011584520.1, 803 aa)
- ProS, Prolyl-tRNA synthetase (COG0442; EC 6.1.1.15): CHU_RS15725 (WP_011586578.1, 491 aa)
- SerS, Seryl-tRNA synthetase (COG0172; EC 6.1.1.11): CHU_RS17495 (WP_011586944.1, 423 aa)
- TrpS, Tryptophanyl-tRNA synthetase (COG0180; EC 6.1.1.2): CHU_RS04880 (WP_011584394.1, 322 aa)
- TyrS, Tyrosyl-tRNA synthetase (COG0162; EC 6.1.1.1): CHU_RS07475 (WP_011584922.1, 427 aa)
- ThrS, Threonyl-tRNA synthetase (COG0441; EC 6.1.1.3): CHU_RS07995 (WP_011585028.1, 645 aa)
- ValS, Valyl-tRNA synthetase (COG0525; EC 6.1.1.9): CHU_RS11845 (WP_011585805.1, 880 aa)
Not found in this genome: GlyS (COG0751), GlyQ (COG0752), LysS (COG1384), SepRS (COG2024)

Pathway or system: Aminoacyl-tRNA synthetases.
